Pathway: Various types of N-glycan biosynthesis - Takifugu flavidus (sansaifugu)
KEGG pathway tfs00513
Organism: Takifugu flavidus (sansaifugu) (Eukaryotes > Animals > Fishes > other Teleostei)
Projected from a reference pathway through KEGG orthologs, so not all of it need apply to this organism.
Class: Metabolism > Glycan biosynthesis and metabolism

Reactions:
* (Glc)3 (GlcNAc)2 (Man)9 (PP-Dol)1 + Protein asparagine => Dolichyl diphosphate + (Glc)3 (GlcNAc)2 (Man)9 (Asn)1. Protein asparagine + G00008 <=> Dolichyl diphosphate + G00009 (R05976, EC 2.4.99.18). Catalysed by dolichyl-diphosphooligosaccharide---protein glycosyltransferase subunit 4: ost4 (130516605); dolichyl-diphosphooligosaccharide---protein glycosyltransferase: 130518502, 130533075, stt3a (130538220); dolichyl-diphosphooligosaccharide---protein glycosyltransferase subunit 1 (ribophorin I): rpn1 (130523817); dolichyl-diphosphooligosaccharide---protein glycosyltransferase subunit 2 (ribophorin II): rpn2 (130524641); dolichyl-diphosphooligosaccharide---protein glycosyltransferase subunit DAD1/OST2: dad1 (130538323); dolichyl-diphosphooligosaccharide---protein glycosyltransferase subunit DDOST/WBP1: ddost (130529460); dolichyl-diphosphooligosaccharide---protein glycosyltransferase subunit MAGT1/TUSC3: tusc3 (130527825), 130531035; oligosaccharyltransferase complex subunit OSTC: ostc (130522082); transmembrane protein 258: tmem258 (130535969); dolichyl-diphosphooligosaccharide--protein glycosyltransferase subunit KCP2: krtcap2 (130532039).
* (GlcNAc)2 (Man)9 (Asn)1 => (GlcNAc)2 (Man)8 (Asn)1. H2O + G00011 <=> D-Mannose + G10694 (R06722, EC 3.2.1.209). Catalysed by endoplasmic reticulum Man9GlcNAc2 1,2-alpha-mannosidase: man1b1a (130517319), 130525559.
* (GlcNAc)2 (Man)8 (Asn)1 => (GlcNAc)2 (Man)5 (Asn)1. G10694 + 3 H2O <=> G00012 + 3 D-Mannose (R12479, EC 3.2.1.113). Catalysed by mannosyl-oligosaccharide alpha-1,2-mannosidase: man1a1 (130516293), 130532885, man1a2 (130534083).
* (GlcNAc)2 (Man)5 (Asn)1 => (GlcNAc)3 (Man)5 (Asn)1. UDP-N-acetyl-D-glucosamine + G00012 <=> UDP + G00013 (R05983, EC 2.4.1.101). Catalysed by alpha-1,3-mannosyl-glycoprotein beta-1,2-N-acetylglucosaminyltransferase: mgat1b (130518264), mgat1a (130533172).
* (GlcNAc)3 (Man)5 (Asn)1 => (GlcNAc)3 (Man)3 (Asn)1. G00013 + 2 H2O <=> G00014 + 2 alpha-D-Mannose (R05984, EC 3.2.1.114). Catalysed by alpha-mannosidase II: man2a1 (130517573), man2a2 (130536873).
* (GlcNAc)3 (Man)3 (Asn)1 => (GlcNAc)4 (Man)3 (Asn)1. UDP-N-acetyl-D-glucosamine + G00014 <=> UDP + G00015 (R05985, EC 2.4.1.143). Catalysed by alpha-1,6-mannosyl-glycoprotein beta-1,2-N-acetylglucosaminyltransferase: si:ch73-91k6.2 (130515952), mgat2 (130516551).
* (GlcNAc)4 (Man)3 (Asn)1 => Core fucose. GDP-L-fucose + G00015 <=> GDP + Core fucose (R05988, EC 2.4.1.68). Catalysed by glycoprotein 6-alpha-L-fucosyltransferase: fut8b (130515863).
* Core fucose => (Gal)2 (GlcNAc)4 (LFuc)1 (Man)3 (Asn)1. 2 UDP-D-galactose + Core fucose <=> 2 UDP + G00017 (R05989, EC 2.4.1.38). Catalysed by beta-1,4-galactosyltransferase 1: 130513906, 130514036, 130514258, 130520087, 130520594, 130520965, 130521101, 130521367, b4galt1l (130531473); beta-1,4-galactosyltransferase 2: b4galt2 (130538483); beta-1,4-galactosyltransferase 3: b4galt3 (130529696), si:dkey-199f5.8 (130532192).
* (GlcNAc)3 (Man)3 (Asn)1 => (GlcNAc)3 (LFuc)1 (Man)3 (Asn)1. GDP-L-fucose + G00014 <=> GDP + G10770 (R09319, EC 2.4.1.68). Catalysed by glycoprotein 6-alpha-L-fucosyltransferase: fut8b.
* (Gal)1 (GlcNAc)3 (LFuc)1 (Man)3 (Asn)1 => (Gal)1 (GlcNAc)2 (LFuc)1 (Man)3 (Asn)1. G13057 + H2O <=> N-Acetyl-D-glucosamine + G13058 (R09323, EC 3.2.1.52). Catalysed by hexosaminidase: hexd (130538759).
* UDP-N-acetyl-D-glucosamine + N-Acetyl-D-glucosaminyldiphosphodolichol <=> UDP + N,N'-Chitobiosyldiphosphodolichol (R05970, EC 2.4.1.141). Catalysed by beta-1,4-N-acetylglucosaminyltransferase: alg13 (130527403), zgc:92907 (130530839); beta-1,4-N-acetylglucosaminyltransferase: alg14 (130514291).
* GDP-D-mannose + N,N'-Chitobiosyldiphosphodolichol <=> GDP + G00003 (R05972, EC 2.4.1.142). Catalysed by beta-1,4-mannosyltransferase: alg1 (130514691).
* GDP-D-mannose + G00003 <=> GDP + G00004 (R05973, EC 2.4.1.132). Catalysed by alpha-1,3/alpha-1,6-mannosyltransferase: alg2 (130532585).
* UDP-N-acetyl-D-glucosamine + G00015 <=> UDP + G00020 (R05987, EC 2.4.1.145). Catalysed by alpha-1,3-mannosylglycoprotein beta-1,4-N-acetylglucosaminyltransferase A/B: mgat4b (130531461), 130531789, mgat4a (130535996).
* G00005 + GDP-D-mannose <=> G10526 + GDP (R06127, EC 2.4.1.131). Catalysed by alpha-1,2-mannosyltransferase: alg11 (130522183).
* G10526 + GDP-D-mannose <=> G00006 + GDP (R06128, EC 2.4.1.131). Catalysed by alpha-1,2-mannosyltransferase: alg11.
* GDP-D-mannose + G00004 <=> GDP + G00005 (R06238, EC 2.4.1.257). Catalysed by alpha-1,3/alpha-1,6-mannosyltransferase: alg2.
* Dolichyl phosphate D-mannose + G00006 <=> Dolichyl phosphate + G10595 (R06258, EC 2.4.1.258). Catalysed by alpha-1,3-mannosyltransferase: alg3 (130538588).
* Dolichyl phosphate D-mannose + G10596 <=> Dolichyl phosphate + G10597 (R06260, EC 2.4.1.260). Catalysed by alpha-1,6-mannosyltransferase: alg12 (130518925).
* Dolichyl phosphate D-mannose + G10597 <=> Dolichyl phosphate + G00007 (R06261, EC 2.4.1.261). Catalysed by alpha-1,2-mannosyltransferase: alg9 (130537680).

Interactions and regulation (reference wiring, genes placed by orthology):
* man1b1a/130525559 [MAN1B] is linked to man1a1/man1a2/130532885 [MAN1A_C] (relation type not given).
* man1a1/man1a2/130532885 [MAN1A_C] is linked to mgat1b/mgat1a (relation type not given).
* mgat1b/mgat1a is linked to man2a1/man2a2 (relation type not given).
* man2a1/man2a2 is linked to mgat2/si:ch73-91k6.2 (relation type not given).

Other genes on the map:
* st3gal3b (130538425): ST3 beta-galactoside alpha-2,3-sialyltransferase 3b isoform X1 [K00781; EC 2.4.3.6]
* b4galnt3b (130535992): LOW QUALITY PROTEIN: beta-1,4-N-acetylgalactosaminyltransferase 3 [K09656; EC 2.4.1.244]
* b4galnt4a (130535702): LOW QUALITY PROTEIN: N-acetyl-beta-glucosaminyl-glycoprotein 4-beta-N-acetylgalactosaminyltransferase 1 [K09657; EC 2.4.1.244]
* 130521865: carbohydrate 4-sulfotransferase 8 [K09672; EC 2.8.2.-]
* hexb (130517703): beta-hexosaminidase subunit beta isoform X1 [K12373; EC 3.2.1.52]
* 130529440: alpha-1,3-mannosyl-glycoprotein 4-beta-N-acetylglucosaminyltransferase C-like [K13748; EC 2.4.1.201, 2.4.1.145]
* 130535821: alpha-1,3-mannosyl-glycoprotein 4-beta-N-acetylglucosaminyltransferase C-like [K13748; EC 2.4.1.201, 2.4.1.145]
* 130535861: alpha-1,3-mannosyl-glycoprotein 4-beta-N-acetylglucosaminyltransferase C-like [K13748; EC 2.4.1.201, 2.4.1.145]

Modules complete in this genome:
* N-glycosylation by oligosaccharyltransferase (M00072)
